L-threonine biosynthesis in Acetobacter senegalensis

Class: Amino-acid biosynthesis. Proteins placed by automatic annotation (unreviewed entries).

Sub-pathway: L-threonine from L-aspartate
Step 1 of 5: aspartate kinase (EC 2.7.2.4). Genes: lysC (ASN_3732, A0A0U5F0V7)
  L-aspartate + ATP = 4-phospho-L-aspartate + ADP [RHEA:23776]
Step 2 of 5: aspartate-semialdehyde dehydrogenase (EC 1.2.1.11). Genes: asd (ASN_1597, A0A0U5ETW3)
  L-aspartate 4-semialdehyde + phosphate + NADP(+) = 4-phospho-L-aspartate + NADPH + H(+) [RHEA:24284]
Step 4 of 5: homoserine kinase (EC 2.7.1.39). Genes: thrB (ASN_720, A0A0U5ETD8)
  L-homoserine + ATP = O-phospho-L-homoserine + ADP + H(+) [RHEA:13985]
Step 5 of 5: threonine synthase (EC 4.2.3.1). Genes: thrC (ASN_3050, A0A0U5EWY0)
  O-phospho-L-homoserine + H2O = L-threonine + phosphate [RHEA:10840]

Not placed at a step:
Other members. Genes: hom (ASN_1025, A0A0U5EU51)
